Type III secretion system in Catalinimonas niigatensis NBRC 109829

Genome GCF_030506285.1 (Bacteroidota); 2 of 37 orthologous groups present.

- MltE, Lytic murein transglycosylase or regulatory protein (may contain LysM/invasin domain), includes type III secretion system proteins IagB/IpgF/YsaH (COG0741): PZB72_RS12275 (WP_302256389.1, 334 aa), PZB72_RS26010 (WP_302252074.1, 466 aa)
- YopM, Type III secretion system effector YopM, contains leucine-rich repeats (COG4886): PZB72_RS01405 (WP_302253564.1, 817 aa), PZB72_RS04920 (WP_302254365.1, 1836 aa), PZB72_RS24575 (WP_302251573.1, 840 aa)
Not found in this genome: FlgN (COG3418), LcrH (COG6021), LcrQ (COG6030), SctA (COG6009), SctB (COG6010), SctD (COG6011), SctE (COG5613), SctF (COG6012), SctG (COG3126), SctI (COG6013), SctJ (COG4669), SctK (COG6014), SctL (COG1317), SctN (COG1157), SctO (COG6015), SctP (COG6016), SctQ (COG1886), SctR (COG4790), SctS (COG4794), SctT (COG4791), SctU (COG4792), SctV (COG4789), SctW (COG6017), SycN (COG6023), TyeA (COG6024), YlqH (COG2257), YopE (COG6025), YopH (COG5599), YopP (COG6026), YopR (COG6028), YopT (COG6029), YscB (COG6020), YscE (COG6019), YscG (COG6018), YscX (COG6022)
